Organism: Botrytis galanthina. Proteins placed by automatic annotation (unreviewed entries).

Member: glutamate synthase (NADH) (EC 1.4.1.14). Genes: BGAL_0097g00020 (A0A4S8R6E9)
  2 L-glutamate + NAD(+) = L-glutamine + 2-oxoglutarate + NADH + H(+) [RHEA:13753]

Pathway: nitrogen metabolism (energy metabolism) in Botrytis galanthina.
